A KEGG organism pathway
Organism: Nicrophorus vespilloides (burying beetle) (Eukaryotes > Animals > Insects > Coleoptera)
The steps and any description are KEGG's general ones. This genome's genes are matched to them by orthology.

Reactions:
  2-Aminoethylphosphonate => CMP-2-aminoethylphosphonate. CTP + 2-Aminoethylphosphonate <=> Diphosphate + CMP-2-aminoethylphosphonate (R04247, EC 2.7.7.14). Catalysed by ethanolamine-phosphate cytidylyltransferase: 108567542.
  CMP-2-aminoethylphosphonate => Diacylglyceryl-2-aminoethylphosphonate. CMP-2-aminoethylphosphonate + 1,2-Diacyl-sn-glycerol <=> CMP + Diacylglyceryl-2-aminoethylphosphonate (R04920, EC 2.7.8.1). Catalysed by ethanolaminephosphotransferase: 108558238; choline/ethanolamine phosphotransferase: bbc (108559838).
  N-Trimethyl-2-aminoethylphosphonate => CMP-N-trimethyl-2-aminoethylphosphonate. CTP + N-Trimethyl-2-aminoethylphosphonate <=> Diphosphate + CMP-N-trimethyl-2-aminoethylphosphonate (R02590, EC 2.7.7.15). Catalysed by choline-phosphate cytidylyltransferase: 108556879.
  CMP-N-trimethyl-2-aminoethylphosphonate => Diacylglyceryl-N-trimethyl-2-aminoethylphosphonate. CMP-N-trimethyl-2-aminoethylphosphonate + 1,2-Diacyl-sn-glycerol <=> CMP + Diacylglyceryl-N-trimethyl-2-aminoethylphosphonate (R04922, EC 2.7.8.2). Catalysed by choline/ethanolamine phosphotransferase: bbc.

Other genes on the map:
  Pcyt2 (108556883): choline-phosphate cytidylyltransferase

Name of this pathway: Phosphonate and phosphinate metabolism - Nicrophorus vespilloides (burying beetle)
KEGG pathway nvl00440
Class: Metabolism > Metabolism of other amino acids
